EMBL GEMs Alkalibacterium subtropicum DSM 23664: TCA cycle
Organism: Alkalibacterium subtropicum DSM 23664
3 reactions and 3 genes.
The model file names no subsystems; reactions are grouped by the subsystem or pathway that their identifiers have in BiGG, VMH, KEGG or MetaCyc, so a group may be only a fragment of its pathway.

1. Pyruvate carboxylase, EC 6.4.1.1
   ATP + Bicarbonate + Pyruvate => ADP + H+ + Oxaloacetate + Phosphate  (cytosol)
   Genes: WP_091528280.1

2. Pyruvate dehydrogenase (dihydrolipoamide dehydrogenase) reversible, EC 1.8.1.4
   NAD+ + Dihydrolipoamide => H+ + NADH + Lipoamide  (cytosol)
   Genes: WP_091527888.1 or WP_091529686.1

3. Oxoglutarate dehydrogenase (lipoamide), EC 1.2.4.2
   2-Oxoglutarate + H+ + Lipoamide <=> CO2 + S Succinyldihydrolipoamide  (cytosol)